RNA processing > messenger ribonucleoparticle (mRNP) export > mRNP remodeling > regulatory factor (LNO1)
Calamus simplicifolius, MapMan bin assignment (PLAZA 5.0)

Identifier: 16.10.3.3
Parent bin: RNA processing > messenger ribonucleoparticle (mRNP) export > mRNP remodeling

Genes assigned to this bin (1):
- CALSI_Maker00043554
